Organism: Shewanella baltica OS155. Proteins placed by automatic annotation (unreviewed entries).

Sub-pathway: N(2)-acetyl-L-ornithine from L-glutamate
Step 1 of 4: amino-acid N-acetyltransferase (EC 2.3.1.1). Genes: argA (Sbal_0380, A3CZJ9)
  L-glutamate + acetyl-CoA = N-acetyl-L-glutamate + CoA + H(+) [RHEA:24292]
Step 4 of 4: acetylornithine transaminase (EC 2.6.1.11). Genes: argD (Sbal_0571, A3D037)
  N(2)-acetyl-L-ornithine + 2-oxoglutarate = N-acetyl-L-glutamate 5-semialdehyde + L-glutamate [RHEA:18049]

Sub-pathway: carbamoyl phosphate from bicarbonate
Step 1 of 1: carbamoyl-phosphate synthase (glutamine-hydrolyzing) (EC 6.3.5.5). Genes: carA (Sbal_3305, A3D7S2)
  hydrogencarbonate + L-glutamine + 2 ATP + H2O = carbamoyl phosphate + L-glutamate + 2 ADP + phosphate + 2 H(+) [RHEA:18633]
  L-glutamine + H2O = L-glutamate + NH4(+) [RHEA:15889]
Step 1 of 1: carbamoyl-phosphate synthase (glutamine-hydrolyzing) (EC 6.3.5.5); carbamoyl-phosphate synthase (ammonia) (EC 6.3.4.16). Genes: carB (Sbal_3304, A3D7S1)
  hydrogencarbonate + L-glutamine + 2 ATP + H2O = carbamoyl phosphate + L-glutamate + 2 ADP + phosphate + 2 H(+) [RHEA:18633]
  hydrogencarbonate + NH4(+) + 2 ATP = carbamoyl phosphate + 2 ADP + phosphate + 2 H(+) [RHEA:18029]

Pathway: L-arginine biosynthesis (amino-acid biosynthesis) in Shewanella baltica OS155.
